Neisseria meningitidis M25456

Carbohydrate-active enzymes of this genome, by CAZy family (locus or protein name [GenBank protein]).
Taxonomy ID: 487
Lineage: cellular organisms; Bacteria; Pseudomonadati; Pseudomonadota; Betaproteobacteria; Neisseriales; Neisseriaceae; Neisseria
Glycoside Hydrolases (GH) in 9 proteins; GlycosylTransferases (GT) in 24 proteins; Carbohydrate Esterases (CE) in 1 proteins; Carbohydrate-Binding Modules (CBM) in 3 proteins

GH3
  A6L95_03040 [ANX85694.1]
GH23
  A6L95_10475 [ANX86951.1]
  A6L95_07750 [ANX86495.1]
GH23+CBM50+CBM50
  A6L95_06895 [ANX86349.1]
GH65
  A6L95_09780 [ANX86834.1]
GH102
  A6L95_00585 [ANX85268.1]
GH103
  A6L95_06815 [ANX86333.1]
GH108
  A6L95_05745 [ANX86155.1]
GHnc
  A6L95_01950 [ANX85504.1]
GT2
  A6L95_10365 [ANX86931.1]
  A6L95_06550 (fragment) [ANX86290.1]
  A6L95_06545 (fragment) [ANX86289.1]
  A6L95_09010 [ANX86694.1]
GT4
  A6L95_09015 [ANX86695.1]
  A6L95_04670 (fragment) [ANX87146.1]
  A6L95_02665 (fragment) [ANX85628.1]
  A6L95_01690 [ANX87096.1]
  A6L95_02680 [ANX85630.1]
GT4+GT97
  A6L95_00825 [ANX85306.1]
GT9
  A6L95_00415 [ANX85243.1]
  A6L95_08085 [ANX86550.1]
GT19
  A6L95_01550 [ANX85437.1]
GT25
  A6L95_10350 [ANX86928.1]
  A6L95_10360 [ANX86930.1]
GT28
  A6L95_09600 [ANX86802.1]
GT30
  A6L95_00515 [ANX85259.1]
GT51
  A6L95_09945 [ANX86862.1]
  A6L95_02740 [ANX85642.1]
GT52
  A6L95_05205 [ANX86066.1]
GT104
  A6L95_05290 [ANX86079.1]
GT107+GT107
  A6L95_00900 (fragment) [ANX87089.1]
GT119
  A6L95_09605 [ANX87229.1]
CE11
  A6L95_00535 [ANX85262.1]
CBM50
  A6L95_01065 [ANX85351.1]
CBM50+CBM50
  A6L95_07865 [ANX86513.1]